Organism: Nesterenkonia alkaliphila. Proteins placed by automatic annotation (unreviewed entries).

Other members. Genes: GNZ21_05425 (A0A7K1UHC5)

Pathway: protein glycosylation (protein modification) in Nesterenkonia alkaliphila.
